16S rRNA modification in Varunaivibrio sulfuroxidans TC8

Genome GCF_029318635.1 (Alphaproteobacteria); 11 of 16 orthologous groups present.

- RsmA, 16S rRNA A1518 and A1519 N6-dimethyltransferase RsmA/KsgA/DIM1 (COG0030; EC 2.1.1.182): P3M64_RS00600 (WP_132940101.1, 283 aa)
  adenosine(1518)/adenosine(1519) in 16S rRNA + 4 S-adenosyl-L-methionine = N(6)-dimethyladenosine(1518)/N(6)-dimethyladenosine(1519) in 16S rRNA + 4 S-adenosyl-L-homocysteine + 4 H(+)
- RsmB, 16S rRNA C967 or C1407 C5-methylase, RsmB/RsmF family (COG0144; EC 2.1.1.176): P3M64_RS06275 (WP_132938713.1, 435 aa), P3M64_RS09505 (WP_132937569.1, 437 aa)
  cytidine(967) in 16S rRNA + S-adenosyl-L-methionine = 5-methylcytidine(967) in 16S rRNA + S-adenosyl-L-homocysteine + H(+)
- RsmD, 16S rRNA G966 N2-methylase RsmD (COG0742; EC 2.1.1.171): P3M64_RS10760 (WP_132939932.1, 190 aa)
  guanosine(966) in 16S rRNA + S-adenosyl-L-methionine = N(2)-methylguanosine(966) in 16S rRNA + S-adenosyl-L-homocysteine + H(+)
- RsmE, 16S rRNA U1498 N3-methylase RsmE (COG1385; EC 2.1.1.193): P3M64_RS10850 (WP_243644854.1, 268 aa)
  uridine(1498) in 16S rRNA + S-adenosyl-L-methionine = N(3)-methyluridine(1498) in 16S rRNA + S-adenosyl-L-homocysteine + H(+)
- RsmG, 16S rRNA G527 N7-methylase RsmG (COG0357; EC 2.1.1.170): P3M64_RS09350 (WP_132937598.1, 214 aa)
  guanosine(527) in 16S rRNA + S-adenosyl-L-methionine = N(7)-methylguanosine(527) in 16S rRNA + S-adenosyl-L-homocysteine
- RmsH, 16S rRNA C1402 N4-methylase RsmH (COG0275; EC 2.1.1.199): P3M64_RS13395 (WP_132939263.1, 333 aa)
  cytidine(1402) in 16S rRNA + S-adenosyl-L-methionine = N(4)-methylcytidine(1402) in 16S rRNA + S-adenosyl-L-homocysteine + H(+)
- RsmI, 16S rRNA C1402 (ribose-2'-O) methylase RsmI (COG0313; EC 2.1.1.198): P3M64_RS09095 (WP_243644661.1, 295 aa)
  cytidine(1402) in 16S rRNA + S-adenosyl-L-methionine = 2'-O-methylcytidine(1402) in 16S rRNA + S-adenosyl-L-homocysteine + H(+)
- RimM, 16S rRNA maturation factor RimM (COG0806): P3M64_RS11415 (WP_132938585.1, 197 aa)
- RsuA, 16S rRNA U516 or 23S rRNA U2605 pseudouridylate synthase RsuA (COG1187; EC 5.4.99.19): P3M64_RS10765 (WP_132939933.1, 397 aa)
  uridine(516) in 16S rRNA = pseudouridine(516) in 16S rRNA
- YbeY, 16S rRNA maturation RNase YbeY (COG0319): P3M64_RS08345 (WP_276157012.1, 221 aa)
- RlmE, 16S rRNA U1369 methylase RlmE/FtsJ (COG0293): P3M64_RS06260 (WP_132938715.1, 249 aa)
Not found in this genome: RsmC (COG2813), IMP4 (COG2136), Nop10 (COG2260), Tsr3 (COG2042), GAR1 (COG3277)
